One subsystem of Path2Models BMID000000140783, a genome-scale metabolic model of Cupriavidus taiwanensis LMG 19424: 42 reactions and 90 genes.
The model assigns no subsystems; reactions are grouped by the KEGG pathway of their KEGG reaction, so a group may be only a fragment of its pathway. Arrows are two-way because the pipeline did not curate directions.

1. D-fructose-1,6-bisphosphate D-glyceraldehyde-3-phosphate-lyase (glycerone-phosphate-forming), EC 4.1.2.13
   D-fructofuranose 1,6-bisphosphate(4-) <-> D-glyceraldehyde 3-phosphate + glycerone phosphate  (intracellular)
   Genes: fba or RALTA_RS17195 or fba or MetaCyc_GJNE_4926_MONOMER or MetaCyc_GJNE_4932_MONOMER or MetaCyc_GJNE_1466_MONOMER or MetaCyc_GJNE_3511_MONOMER or MetaCyc_GJNE_4882_MONOMER or MetaCyc_GJNE_523_MONOMER

2. D-glyceraldehyde-3-phosphate:NAD+ oxidoreductase (phosphorylating), EC 1.2.1.12, 1.2.1.13, 1.2.1.59
   H(+) + NADH(2-) + 3-phosphonato-D-glyceroyl phosphate(4-) <-> D-glyceraldehyde 3-phosphate + NAD(+) + phosphate  (intracellular)
   Genes: gap or gap or MetaCyc_GJNE_4884_MONOMER or MetaCyc_GJNE_2614_MONOMER

3. D-glyceraldehyde-3-phosphate aldose-ketose-isomerase, EC 5.3.1.1
   glycerone phosphate <-> D-glyceraldehyde 3-phosphate  (intracellular)
   Genes: tpiA or MetaCyc_GJNE_1018_MONOMER

4. D-glyceraldehyde-3-phosphate:NADP+ oxidoreductase (phosphorylating), EC 1.2.1.13, 1.2.1.59
   H(+) + 3-phosphonato-D-glyceroyl phosphate(4-) + NADPH <-> NADP(+) + D-glyceraldehyde 3-phosphate + phosphate  (intracellular)
   Genes: gap or gap or MetaCyc_GJNE_4884_MONOMER

5. D-glyceraldehyde-3-phosphate:ferredoxin oxidoreductase, EC 1.2.7.5, 1.2.7.6
   2 H(+) + 3-phospho-D-glycerate + 2 reduced ferredoxin <-> 2 oxidized ferredoxin + H2O + D-glyceraldehyde 3-phosphate  (intracellular)

6. pyruvate:ferredoxin 2-oxidoreductase (CoA-acetylating), EC 1.2.7.-, 1.2.7.1
   H(+) + CO(2) + reduced ferredoxin + acetyl-CoA(4-) <-> CoA + oxidized ferredoxin + pyruvate  (intracellular)
   Genes: aceE or aceF or lpdA or lpdA or RALTA_RS16515 or RALTA_RS16520 or RALTA_RS16525 or RALTA_RS20155 or pdhA or RALTA_RS25245 or RALTA_RS25250

7. pyruvate:thiamin diphosphate acetaldehydetransferase (decarboxylating), EC 1.2.4.1, 2.2.1.6, 4.1.1.1
   H(+) + H(+) + pyruvate + Thiamine diphosphate <-> CO(2) + 2-Hydroxyethyl-ThPP  (intracellular)
   Genes: aceE or RALTA_RS16515 or RALTA_RS16520 or pdhA or RALTA_RS25245 or RALTA_RS04840 or ilvN or RALTA_RS06825 or RALTA_RS08530 or RALTA_RS17615 or RALTA_RS27990 or aceF or lpdA or lpdA or RALTA_RS16525 or RALTA_RS20155 or RALTA_RS25250 or MetaCyc_GJNE_5188_MONOMER or MetaCyc_GJNE_5189_MONOMER or MetaCyc_GJNE_1280_MONOMER

8. R03270, EC 1.2.4.1
   H(+) + [Dihydrolipoyllysine-residue acetyltransferase] S-acetyldihydrolipoyllysine + Thiamine diphosphate <-> 2-Hydroxyethyl-ThPP + Enzyme N6-(lipoyl)lysine  (intracellular)
   Genes: aceE or RALTA_RS16515 or RALTA_RS16520 or pdhA or RALTA_RS25245 or aceF or lpdA or lpdA or RALTA_RS16525 or RALTA_RS20155 or RALTA_RS25250

9. enzyme N6-(dihydrolipoyl)lysine:NAD+ oxidoreductase, EC 1.8.1.4
   H(+) + NADH(2-) + Enzyme N6-(lipoyl)lysine <-> dihydrolipoylprotein + NAD(+)  (intracellular)
   Genes: lpdA or lpdA or RALTA_RS20155 or odhB or RALTA_RS09010 or aceE or aceF or RALTA_RS16515 or RALTA_RS16520 or RALTA_RS16525 or pdhA or RALTA_RS25245 or RALTA_RS25250

10. acetyl-CoA:enzyme N6-(dihydrolipoyl)lysine S-acetyltransferase, EC 2.3.1.12
   dihydrolipoylprotein + acetyl-CoA(4-) <-> CoA + [Dihydrolipoyllysine-residue acetyltransferase] S-acetyldihydrolipoyllysine  (intracellular)
   Genes: aceF or RALTA_RS16525 or RALTA_RS25250 or aceE or lpdA or lpdA or RALTA_RS16515 or RALTA_RS16520 or RALTA_RS20155 or pdhA or RALTA_RS25245

11. Acetaldehyde:NAD+ oxidoreductase, EC 1.17.1.4, 1.2.1.18, 1.2.1.19, 1.2.1.21, 1.2.1.22, 1.2.1.24, 1.2.1.28, 1.2.1.3, 1.2.1.31, 1.2.1.32, 1.2.1.36, 1.2.1.39, 1.2.1.41, 1.2.1.46, 1.2.1.47, 1.2.1.48, 1.2.1.5, 1.2.1.69, 1.2.1.8, 1.5.1.12
   H2O + acetaldehyde + NAD(+) <-> 2 H(+) + NADH(2-) + acetate  (intracellular)
   Genes: RALTA_RS03530 or RALTA_RS05895 or amaB or RALTA_RS22055 or RALTA_RS23235 or adh or MetaCyc_GJNE_4843_MONOMER or MetaCyc_GJNE_1218_MONOMER or MetaCyc_GJNE_1588_MONOMER

12. Acetate:CoA ligase (AMP-forming), EC 6.2.1.1
   diphosphate(3-) + AMP + acetyl-CoA(4-) <-> CoA + acetate + ATP  (intracellular)
   Genes: RALTA_RS05610 or acs or RALTA_RS20175 or MetaCyc_GJNE_4135_MONOMER or MetaCyc_GJNE_1160_MONOMER or MetaCyc_GJNE_2021_MONOMER

13. Acetaldehyde:NADP+ oxidoreductase, EC 1.2.1.3, 1.2.1.4, 1.2.1.5
   H2O + NADP(+) + acetaldehyde <-> 2 H(+) + acetate + NADPH  (intracellular)
   Genes: RALTA_RS03530 or RALTA_RS05895 or amaB or RALTA_RS22055 or RALTA_RS23235 or adh

14. Acetate:CoA ligase (ADP-forming), EC 6.2.1.13
   CoA + acetate + ATP <-> acetyl-CoA(4-) + ADP + phosphate  (intracellular)
   Genes: RALTA_RS05610 or acs or RALTA_RS20175

15. ethanol:NAD+ oxidoreductase, EC 1.1.1.1, 1.1.1.6, 1.1.1.71, 1.1.1.78
   H(+) + NADH(2-) + acetaldehyde <-> ethanol + NAD(+)  (intracellular)
   Genes: RALTA_RS20985 or RALTA_RS26110 or RALTA_RS07570 or RALTA_RS18970 or MetaCyc_GJNE_3896_MONOMER or MetaCyc_GJNE_5049_MONOMER

16. ethanol:cytochrome c oxidoreductase, EC 1.1.2.8
   2 H(+) + 2 ferrocytochrome c + acetaldehyde <-> 2 ferricytochrome c + ethanol  (intracellular)
   Genes: RALTA_RS07570 or RALTA_RS18970 or RALTA_RS20985 or RALTA_RS26110

17. Ethanol:NADP+ oxidoreductase, EC 1.1.1.1, 1.1.1.184, 1.1.1.191, 1.1.1.2, 1.1.1.21, 1.1.1.215, 1.1.1.263, 1.1.1.265, 1.1.1.283, 1.1.1.71, 1.1.1.72, 1.1.1.79, 1.1.1.91
   H(+) + NADPH + acetaldehyde <-> ethanol + NADP(+)  (intracellular)
   Genes: RALTA_RS07570 or RALTA_RS18970 or RALTA_RS20985 or RALTA_RS26110

18. ethanol:cytochrome c oxidoreductase, EC 1.1.2.7
   2 H(+) + 2 a reduced cytochrome cL + acetaldehyde <-> ethanol + 2 Cytochrome cL  (intracellular)
   Genes: RALTA_RS07570 or RALTA_RS18970 or RALTA_RS20985 or RALTA_RS26110

19. (S)-Lactate:NAD+ oxidoreductase, EC 1.1.1.27
   H(+) + NADH(2-) + pyruvate <-> (S)-lactate + NAD(+)  (intracellular)
   Genes: RALTA_RS07985

20. GTP:oxaloacetate carboxy-lyase (adding GTP;phosphoenolpyruvate-forming), EC 4.1.1.32
   H(+) + oxaloacetate + GTP <-> CO(2) + GDP(2-) + phosphoenolpyruvate  (intracellular)
   Genes: RALTA_RS15485 or ppc or MetaCyc_GJNE_3169_MONOMER

21. ITP:oxaloacetate carboxy-lyase (adding ITP; phosphoenolpyruvate-forming), EC 4.1.1.32, 4.1.1.49
   H(+) + CO(2) + phosphoenolpyruvate + IDP <-> ITP(3-) + oxaloacetate  (intracellular)
   Genes: RALTA_RS15485 or ppc

22. ATP:oxaloacetate carboxy-lyase (transphosphorylating;phosphoenolpyruvate-forming), EC 4.1.1.49
   CO(2) + ADP + phosphoenolpyruvate <-> ATP + oxaloacetate  (intracellular)
   Genes: ppc or RALTA_RS15485

23. ATP:pyruvate 2-O-phosphotransferase, EC 2.7.1.40
   pyruvate + ATP <-> H(+) + ADP + phosphoenolpyruvate  (intracellular)
   Genes: pyk or pyk or pyk or ndk or ppsA or MetaCyc_GJNE_4100_MONOMER or MetaCyc_GJNE_522_MONOMER or MetaCyc_GJNE_3057_MONOMER

24. 2-phospho-D-glycerate hydro-lyase (phosphoenolpyruvate-forming), EC 4.2.1.11
   H2O + phosphoenolpyruvate <-> 2-phospho-D-glycerate  (intracellular)
   Genes: eno or MetaCyc_GJNE_1154_MONOMER

25. 2-Phospho-D-glycerate 2,3-phosphomutase, EC 5.4.2.1, 5.4.2.4
   3-phospho-D-glycerate <-> 2-phospho-D-glycerate  (intracellular)
   Genes: gpmA or RALTA_RS02195 or RALTA_RS05170 or MetaCyc_GJNE_1072_MONOMER or MetaCyc_GJNE_275_MONOMER or MetaCyc_GJNE_342_MONOMER or MetaCyc_GJNE_448_MONOMER

26. D-Fructose-1,6-bisphosphate 1-phosphohydrolase, EC 3.1.3.11
   H2O + D-fructofuranose 1,6-bisphosphate(4-) <-> beta-D-fructofuranose 6-phosphate(2-) + phosphate  (intracellular)
   Genes: RALTA_RS04660 or RALTA_RS23790 or MetaCyc_GJNE_4888_MONOMER or MetaCyc_GJNE_969_MONOMER

27. alpha-D-Glucose 6-phosphate ketol-isomerase, EC 5.3.1.9
   beta-D-fructofuranose 6-phosphate(2-) <-> alpha-D-glucose 6-phosphate(2-)  (intracellular)
   Genes: pgi or MetaCyc_GJNE_1421_MONOMER

28. alpha-D-Glucose 1-phosphate 1,6-phosphomutase, EC 5.4.2.10, 5.4.2.2, 5.4.2.5, 5.4.2.6, 5.4.2.8
   alpha-D-glucose 6-phosphate(2-) <-> alpha-D-glucose 1-phosphate(2-)  (intracellular)
   Genes: RALTA_RS11490 or MetaCyc_GJNE_2359_MONOMER

29. alpha-D-Glucose 6-phosphate ketol-isomerase, EC 5.1.3.15, 5.3.1.9
   alpha-D-glucose 6-phosphate(2-) <-> beta-D-glucose 6-phosphate(2-)  (intracellular)
   Genes: pgi

30. D-glucose-6-phosphate aldose-ketose-isomerase, EC 5.3.1.9
   beta-D-fructofuranose 6-phosphate(2-) <-> beta-D-glucose 6-phosphate(2-)  (intracellular)
   Genes: pgi or MetaCyc_GJNE_1421_MONOMER

31. ATP:beta-D-glucose 6-phosphotransferase, EC 2.7.1.1, 2.7.1.2
   H(+) + beta-D-glucose 6-phosphate(2-) + ADP <-> beta-D-glucose + ATP  (intracellular)
   Genes: glk or MetaCyc_GJNE_5471_MONOMER

32. Polyphosphate:D-glucose 6-phosphotransferase, EC 2.7.1.63
   beta-D-glucose + an oligophosphate <-> an oligophosphate + beta-D-glucose 6-phosphate(2-)  (intracellular)
   Genes: glk

33. Polyphosphate:D-glucose 6-phosphotransferase, EC 2.7.1.63
   an oligophosphate + alpha-D-glucose <-> an oligophosphate + alpha-D-glucose 6-phosphate(2-)  (intracellular)
   Genes: glk

34. ATP:alpha-D-glucose 6-phosphotransferase, EC 2.7.1.1, 2.7.1.2
   H(+) + alpha-D-glucose 6-phosphate(2-) + ADP <-> ATP + alpha-D-glucose  (intracellular)
   Genes: glk

35. alpha-D-Glucose 6-phosphate phosphohydrolase, EC 3.1.3.9
   H2O + alpha-D-glucose 6-phosphate(2-) <-> phosphate + alpha-D-glucose  (intracellular)
   Genes: glk

36. ADP:D-glucose 6-phosphotransferase, EC 2.7.1.147
   H(+) + AMP + alpha-D-glucose 6-phosphate(2-) <-> ADP + alpha-D-glucose  (intracellular)
   Genes: glk

37. D-glucose 1-epimerase, EC 5.1.3.3
   beta-D-glucose <-> alpha-D-glucose  (intracellular)
   Genes: MetaCyc_GJNE_5743_MONOMER

38. ADP:D-glucose 6-phosphotransferase, EC 2.7.1.147
   H(+) + AMP + beta-D-glucose 6-phosphate(2-) <-> beta-D-glucose + ADP  (intracellular)
   Genes: glk

39. ATP:D-fructose-6-phosphate 1-phosphotransferase, EC 2.7.1.11
   H(+) + D-fructofuranose 1,6-bisphosphate(4-) + ADP <-> ATP + beta-D-fructofuranose 6-phosphate(2-)  (intracellular)
   Genes: RALTA_RS04660 or RALTA_RS23790

40. ADP:D-fructose-6-phosphate 1-phosphotransferase, EC 2.7.1.146
   H(+) + AMP + D-fructofuranose 1,6-bisphosphate(4-) <-> ADP + beta-D-fructofuranose 6-phosphate(2-)  (intracellular)
   Genes: RALTA_RS04660 or RALTA_RS23790

41. 3-phospho-D-glycerate 1,2-phosphomutase, EC 5.4.2.1, 5.4.2.4
   H(+) + 2,3-bisphosphonato-D-glycerate(5-) <-> 3-phosphonato-D-glyceroyl phosphate(4-)  (intracellular)
   Genes: MetaCyc_GJNE_1072_MONOMER or MetaCyc_GJNE_3811_MONOMER

42. ATP:3-phospho-D-glycerate 1-phosphotransferase, EC 2.7.2.3
   3-phosphonato-D-glyceroyl phosphate(4-) + ADP <-> 3-phospho-D-glycerate + ATP  (intracellular)
   Genes: RALTA_RS02555 or RALTA_RS23765 or MetaCyc_GJNE_4883_MONOMER or MetaCyc_GJNE_521_MONOMER

Subsystem: Glycolysis / Gluconeogenesis